Organism: Pseudoalteromonas piratica. Proteins placed by automatic annotation (unreviewed entries).

Member: protein-tyrosine-phosphatase (EC 3.1.3.48). Genes: OM33_09985 (A0A0A7EHA2)
  O-phospho-L-tyrosyl-[protein] + H2O = L-tyrosyl-[protein] + phosphate [RHEA:10684]

Pathway: capsule polysaccharide biosynthesis (capsule biogenesis) in Pseudoalteromonas piratica.
